Organism: Erigeron canadensis
Source: MapMan bin assignment (PLAZA 5.0)

Genes assigned to this bin (13):
ECA232G1036, ECA232G2392, ECA233G0057, ECA233G3212, ECA233G5320, ECA238G0173, ECA240G1015, ECA240G2436, ECA246G1268, ECA246G2324, ECA247G3110, ECA247G3271, ECA248G0400

MapMan bin: Protein modification > phosphorylation > TKL protein kinase superfamily > protein kinase (LysM)
Identifier: 18.4.1.21
Parent bin: Protein modification > phosphorylation > TKL protein kinase superfamily
